Virion - Herpesvirus - Equus caballus (horse)
KEGG pathway ecb03266
Organism: Equus caballus (horse) (Eukaryotes > Animals > Mammals > Perissodactyla)
The steps and any description are KEGG's general ones. This genome's genes are matched to them by orthology.
Class: Genetic Information Processing > Information processing in viruses

## Genes
* IDE (100071303): insulin-degrading enzyme isoform X2 [K01408; EC 3.4.24.56]
* TNFRSF14 (100034069): tumor necrosis factor receptor superfamily member 14 precursor [K05152]
* 111767395: LOW QUALITY PROTEIN: tumor necrosis factor receptor superfamily member 14-like [K05152]
* NECTIN1 (100063411): nectin-1 [K06081]
* ITGA5 (100064655): integrin alpha-5 [K06484]
* ITGB3 (100009709): integrin beta-3 precursor [K06493]
* NECTIN2 (100065463): nectin-2 isoform X2 [K06531]
* IGF2R (100058539): cation-independent mannose-6-phosphate receptor isoform X2 [K06564]
